Mitophagy - animal - Numida meleagris (helmeted guineafowl)
KEGG pathway nmel04137
Organism: Numida meleagris (helmeted guineafowl) (Eukaryotes > Animals > Birds > Galliformes)
Genes are placed on KEGG's reference pathway by orthology. The organism may not use every step.
Class: Cellular Processes > Transport and catabolism

Mitochondria act as the energy powerhouse of the cell, and are essential for eukaryotic cells to grow and function normally. However, deleterious byproducts of oxidative phosphorylation process called reactive oxidative species (ROS) lead to mitochondrial dysfunction. If the damage is too excessive to be repaired, such mitochondria are selectively recognized and targeted for degradation by a specific mode of autophagy, termed mitophagy. The loss of the mitochondrial membrane potential can induce mitophagy, involving the kinase PINK1 and the E3 ligase Parkin. PINK1 serves as the sensor for the mitochondrial depolarization and recruits Parkin, followed by ubiquitin-dependent recruitment of mitophagy receptors. There are also several PINK1/Parkin-independent mitophagy pathways, in which a group of LIR-containing receptors are required in response to different stimuli. Mitophagy contributes to the maintenance of a healthy mitochondrial network and the prevention of programmed cell death.

Interactions and regulation (reference wiring, genes placed by orthology):
* Key: -> activation, -| inhibition, => induced expression, =| repressed expression, --- binding, -+- dissociation, ..> indirect effect, -/- lost interaction, ... state change.
* AMFR -> the complex of UBA52/RPS27A + MFN1 group (MFN1, MFN2, RHOT1, RHOT2, FKBP8, TOMM70, 110403811 [FKBP8]) (ubiquitination)
* SMURF1/SMURF2 -> the complex of UBA52/RPS27A + MFN1 group (ubiquitination)
* TRAF2 -> the complex of UBA52/RPS27A + MFN1 group (ubiquitination)
* MARCHF5 -> the complex of UBA52/RPS27A + MFN1 group (ubiquitination)
* AMBRA1 -> PINK1
* PINK1 -> BCL2L1 (phosphorylation)
* BCL2L1 -| PGAM5
* PGAM5 -| FUNDC1 (dephosphorylation)
* FUNDC1 --- GABARAPL1 group (GABARAPL1, GABARAPL2, MAP1LC3A, MAP1LC3C, MAP1LC3B)
* the complex of PINK1 + TOMM40L + TOMM70 + TOMM20 + TOMM7 -> SIAH1; ARIH1; BECN1
* the complex of PINK1 + TOMM40L + TOMM70 + TOMM20 + TOMM7 -> PRKN (phosphorylation)
* ARIH1 -> the complex of UBA52/RPS27A + MFN1 group (ubiquitination)
* SIAH1 -> the complex of UBA52/RPS27A + MFN1 group (ubiquitination)
* PRKN -> the complex of UBA52/RPS27A + MFN1 group (ubiquitination)
* PRKN -| MFN2
* MFN2 --- OPA1
* MUL1/110397799 [MUL1] -> the complex of UBA52/RPS27A + MFN1 group (ubiquitination)
* TBK1 -> SQSTM1; CALCOCO2; OPTN (phosphorylation)
* CALCOCO2 --- GABARAPL1 group
* SQSTM1 --- GABARAPL1 group
* OPTN --- GABARAPL1 group
* USP8 -> PRKN
* USP15 -| MFN1 group
* MFN1 group --- TAX1BP1; SQSTM1; CALCOCO2; OPTN; NBR1
* TAX1BP1 --- GABARAPL1 group
* NBR1 --- GABARAPL1 group
* USP30 -| MFN1 group
* CSNK2A2/CSNK2A1 -| FUNDC1 (phosphorylation)
* SRC -| FUNDC1 (phosphorylation)
* ULK1 -> FUNDC1; BNIP3; BNIP3L (phosphorylation)
* BNIP3L --- GABARAPL1 group
* BNIP3 --- GABARAPL1 group
* EIF2AK3 phosphorylates EIF2S1
* EIF2S1 -> ATF4
* ATF4 => PRKN
* HRAS group (HRAS, KRAS, NRAS, MRAS, RRAS2) -> HIF1A (indirect effect)
* HIF1A => BNIP3; BNIP3L
* MAPK10/MAPK8/MAPK9 -> JUN (phosphorylation)
* E2F1 => BNIP3
* BCL2L13 --- GABARAPL1 group
* FKBP8/110403811 [FKBP8] --- GABARAPL1 group
* MUL1/110397799 [MUL1] --- GABARAPL1 group
* SAMM50 --- GABARAPL1 group
* PHB2 --- GABARAPL1 group
* NLRX1 --- GABARAPL1 group
* MTX3/MTX2 --- GABARAPL1 group
* FOXO3 -> CITED2
* CITED2 =| BNIP3L
* SP1 => BNIP3L
* RABGEF1 -> RAB5A/RAB5B/RAB5C
* the complex of MON1A/110391820 [MON1] + CCZ1 -> RAB7A/RAB7B
* PRKN -> MITF; TFEB; 110391535 [TFE3] (indirect effect)
* TBC1D15 -> RAB7A/RAB7B

Genes:
* AMBRA1 (110400981): activating molecule in BECN1-regulated autophagy protein 1 isoform X1 [K17985]
* PINK1 (110408508): serine/threonine-protein kinase PINK1, mitochondrial [K05688; EC 2.7.11.1]
* TOMM7 (110393995): mitochondrial import receptor subunit TOM7 homolog [K17771]
* TOMM40L (110387854): mitochondrial import receptor subunit TOM40B [K11518]
* TOMM20 (110395504): mitochondrial import receptor subunit TOM20 homolog [K17770]
* TOMM70 (110400183): mitochondrial import receptor subunit TOM70 [K17768]
* PRKN (110395954): E3 ubiquitin-protein ligase parkin isoform X1 [K04556; EC 2.3.2.31]
* MARCHF5 (110399872): E3 ubiquitin-protein ligase MARCH5 [K10660; EC 2.3.2.27]
* TRAF2 (110406784): TNF receptor-associated factor 2 isoform X1 [K03173; EC 2.3.2.27]
* SMURF1 (110405798): E3 ubiquitin-protein ligase SMURF1 isoform X1 [K04678; EC 2.3.2.26]
* SMURF2 (110407266): E3 ubiquitin-protein ligase SMURF2 isoform X1 [K04678; EC 2.3.2.26]
* AMFR (110404071): E3 ubiquitin-protein ligase AMFR isoform X1 [K10636; EC 2.3.2.36]
* 110397799: mitochondrial ubiquitin ligase activator of nfkb 1-A-like isoform X1 [K15688; EC 2.3.2.27]
* MUL1 (110408736): mitochondrial ubiquitin ligase activator of NFKB 1 [K15688; EC 2.3.2.27]
* SIAH1 (110404236): E3 ubiquitin-protein ligase SIAH1 isoform X1 [K04506; EC 2.3.2.27]
* ARIH1 (110403598): E3 ubiquitin-protein ligase ARIH1 [K11968; EC 2.3.2.31]
* MFN1 (110399102): mitofusin-1 [K21356; EC 3.6.5.-]
* MFN2 (110408535): mitofusin-2 isoform X1 [K06030; EC 3.6.5.-]
* RHOT1 (110407268): mitochondrial Rho GTPase 1 isoform X1 [K07870; EC 3.6.5.-]
* RHOT2 (110405753): mitochondrial Rho GTPase 2 isoform X1 [K07871; EC 3.6.5.-]
* UBA52 (110388992): ubiquitin-60S ribosomal protein L40 isoform X1 [K02927]
* RPS27A (110396301): ubiquitin-40S ribosomal protein S27a [K02977]
* TAX1BP1 (110393077): tax1-binding protein 1 isoform X1 [K21347]
* SQSTM1 (110405331): sequestosome-1 isoform X1 [K14381]
* CALCOCO2 (110388483): calcium-binding and coiled-coil domain-containing protein 2 [K21348]
* OPTN (110392268): optineurin isoform X1 [K19946]
* NBR1 (110388721): next to BRCA1 gene 1 protein isoform X1 [K17987]
* TBK1 (110392745): serine/threonine-protein kinase TBK1 [K05410; EC 2.7.11.10]
* GABARAPL1 (110397892): gamma-aminobutyric acid receptor-associated protein-like 1 [K08341]
* GABARAPL2 (110404464): gamma-aminobutyric acid receptor-associated protein-like 2 isoform X1 [K08341]
* MAP1LC3A (110391610): microtubule-associated proteins 1A/1B light chain 3A [K10435]
* MAP1LC3C (110395880): microtubule-associated proteins 1A/1B light chain 3C [K10435]
* MAP1LC3B (110404396): microtubule-associated proteins 1A/1B light chain 3B [K10435]
* BECN1 (110388559): beclin-1 [K08334]
* USP8 (110403613): ubiquitin carboxyl-terminal hydrolase 8 isoform X1 [K11839; EC 3.4.19.12]
* USP15 (110392730): ubiquitin carboxyl-terminal hydrolase 15 isoform X1 [K21343; EC 3.4.19.12]
* USP30 (110406571): ubiquitin carboxyl-terminal hydrolase 30 isoform X1 [K11851; EC 3.4.19.12]
* BCL2L1 (110408466): bcl-2-like protein 1 [K04570]
* PGAM5 (110406418): serine/threonine-protein phosphatase PGAM5, mitochondrial isoform X1 [K15637; EC 3.1.3.16]
* CSNK2A2 (110404356): casein kinase II subunit alpha' isoform X1 [K03097; EC 2.7.11.1]
* CSNK2A1 (110408047): casein kinase II subunit alpha [K03097; EC 2.7.11.1]
* SRC (110408003): proto-oncogene tyrosine-protein kinase Src [K05704; EC 2.7.10.2]
* ULK1 (110406441): serine/threonine-protein kinase ULK1 isoform X1 [K21357; EC 2.7.11.1]
* FUNDC1 (110403685): FUN14 domain-containing protein 1 [K17986]
* BNIP3 (110399500): BCL2/adenovirus E1B 19 kDa protein-interacting protein 3 [K15464]
* BNIP3L (110387083): BCL2/adenovirus E1B 19 kDa protein-interacting protein 3-like isoform X1 [K15465]
* BCL2L13 (110395633): bcl-2-like protein 13 [K15485]
* FKBP8 (110388977): peptidyl-prolyl cis-trans isomerase FKBP8 isoform X1 [K09574; EC 5.2.1.8]
* 110403811: peptidyl-prolyl cis-trans isomerase FKBP8-like isoform X1 [K09574; EC 5.2.1.8]
* SAMM50 (110396848): sorting and assembly machinery component 50 homolog [K07277]
* PHB2 (110398281): prohibitin-2 isoform X1 [K17081]
* NLRX1 (110387779): NLR family member X1 isoform X1 [K12653]
* MTX3 (110389849): metaxin-3 isoform X1 [K17776]
* MTX2 (110399344): metaxin-2 [K17776]
* EIF2AK3 (110397823): eukaryotic translation initiation factor 2-alpha kinase 3 [K08860; EC 2.7.11.1]
* EIF2S1 (110401065): eukaryotic translation initiation factor 2 subunit 1 [K03237]
* ATF4 (110392532): cyclic AMP-dependent transcription factor ATF-4 [K04374]
* MAPK10 (110398630): mitogen-activated protein kinase 10 isoform X1 [K04440; EC 2.7.11.24]
* MAPK8 (110399325): mitogen-activated protein kinase 8 isoform X1 [K04440; EC 2.7.11.24]
* MAPK9 (110405490): mitogen-activated protein kinase 9 isoform X1 [K04440; EC 2.7.11.24]
* JUN (110402812): transcription factor AP-1 [K04448]
* HRAS (110400761): GTPase HRas [K02833]
* KRAS (110396332): GTPase KRas isoform X1 [K07827]
* NRAS (110388133): GTPase NRas [K07828]
* MRAS (110399841): ras-related protein M-Ras [K07831]
* RRAS2 (110402087): ras-related protein R-Ras2 isoform X1 [K07830]
* E2F1 (110408351): transcription factor E2F1 [K17454]
* HIF1A (110402046): hypoxia-inducible factor 1-alpha isoform X1 [K08268]
* SP1 (110390879): transcription factor Sp1 [K04684]
* FOXO3 (110395473): forkhead box protein O3 [K09408]
* CITED2 (110396052): cbp/p300-interacting transactivator 2 [K21361]
* MITF (110404738): microphthalmia-associated transcription factor isoform X1 [K09455]
* TFEB (110388230): transcription factor EB isoform X1 [K15590]
* 110391535: transcription factor E3-like [K09105]
* RABGEF1 (110407849): rab5 GDP/GTP exchange factor isoform X1 [K20131]
* RAB5A (110393039): ras-related protein Rab-5A [K07887]
* RAB5B (110389217): ras-related protein Rab-5B isoform X1 [K07888]
* RAB5C (110388541): ras-related protein Rab-5C [K07889]
* 110391820: vacuolar fusion protein MON1 homolog B-like [K20195]
* MON1A (110404758): vacuolar fusion protein MON1 homolog [K20195]
* CCZ1 (110405846): vacuolar fusion protein CCZ1 homolog isoform X1 [K27045]
* RAB7A (110405080): ras-related protein Rab-7a [K07897; EC 3.6.5.2]
* RAB7B (110388286): ras-related protein Rab-7b [K07898]
* TBC1D15 (110392820): TBC1 domain family member 15 [K20168]
* ATG9A (110399822): autophagy-related protein 9A [K17907]
* OPA1 (110398008): dynamin-like 120 kDa protein, mitochondrial isoform X1 [K17079; EC 3.6.5.5]
* VCP (110389320): transitional endoplasmic reticulum ATPase [K13525]
